Organism: Daucus carota
Source: MapMan bin assignment (PLAZA 5.0)

Genes assigned to this bin (1):
- DCAR_012257

MapMan bin: Protein translocation > endoplasmic reticulum > co-translational insertion system > accessory component TPR7
Identifier: 23.3.1.6
Parent bin: Protein translocation > endoplasmic reticulum > co-translational insertion system
